Organism: Echinochloa crus-galli

Inferred computationally, by protein orthology, from the curated rice pathway; names of forms and residue numbers follow that pathway's proteins.

Steps (the source gives no order):

Reaction 1: D-ononitol+galactinol->D-galactosylononitol+myo-inositol
Reaction: D-ononitol + galactinol => D-galactosylononitol + myo-inositol
Compartment: cytosol
Where:
  galactinol = alpha-D-galactosyl-(1->3)-1D-myo-inositol

Reaction 2: D-pinitol+galactinol->galactopinitol A+myo-inositol
Reaction: D-pinitol + galactinol => galactopinitol A + myo-inositol
Compartment: cytosol
Catalyst: galactosyltransferase family, hexosyltransferase activity (EC 2.4.1)
Where:
  galactosyltransferase family = any of Homologues of galactosyltransferase family protein (LOC_OS06G07905.1), Homologues of galactosyltransferase (LOC_OS02G35870.1), Homologues of galactosyltransferase family protein (LOC_OS12G41956.1), Homologues of galactosyltransferase (LOC_OS09G27950.1), Homologues of galactosyltransferase family protein (LOC_OS08G03670.1)
  Homologues of galactosyltransferase family protein (LOC_OS06G07905.1) = any of scaffold34.327, scaffold450.13, scaffold10.451
  Homologues of galactosyltransferase (LOC_OS02G35870.1) = any of scaffold41.85, scaffold5.148, scaffold17.573
  Homologues of galactosyltransferase family protein (LOC_OS12G41956.1) = any of scaffold76.412, scaffold410.34
  Homologues of galactosyltransferase (LOC_OS09G27950.1) = any of scaffold270.35, scaffold53.78, scaffold246.134
  Homologues of galactosyltransferase family protein (LOC_OS08G03670.1) = any of scaffold215.52, scaffold256.71

Genes (13): scaffold10.451, scaffold17.573, scaffold215.52, scaffold246.134, scaffold256.71, scaffold270.35, scaffold34.327, scaffold41.85, scaffold410.34, scaffold450.13, scaffold5.148, scaffold53.78, scaffold76.412

Pathway: Galactosylcyclitol biosynthesis
Plant Reactome R-ECG-1119341; GO: carbohydrate derivative biosynthetic process (GO:1901137)

Part of: Secondary metabolism